S-adenosyl-L-methionine biosynthesis in Methylophilales bacterium MBRS-H7

Class: Amino-acid biosynthesis. Proteins placed by automatic annotation (unreviewed entries).

Sub-pathway: S-adenosyl-L-methionine from L-methionine
Step 1 of 1: methionine adenosyltransferase (EC 2.5.1.6). Genes: metK (VI33_02895, A0A0H4IXK0)
  L-methionine + ATP + H2O = S-adenosyl-L-methionine + phosphate + diphosphate [RHEA:21080]
